Photosynthesis > photophosphorylation > photosystem II > photosynthetic acclimation > regulatory phosphorylation > protein kinase (STN8)
Spirodela polyrhiza, MapMan bin assignment (MapMan store resource 545)

Identifier: 1.1.1.5.1.2
Parent bin: Photosynthesis > photophosphorylation > photosystem II > photosynthetic acclimation > regulatory phosphorylation

Genes assigned to this bin (1):
- spipo3g0006800
